# O-Antigen nucleotide sugar biosynthesis - Candidatus Endomicrobiellum trichonymphae Rs-D17 genomovar Ri2008
KEGG pathway rsd00541
Organism: Candidatus Endomicrobiellum trichonymphae Rs-D17 genomovar Ri2008 (Prokaryotes > Bacteria > Elusimicrobiota > Endomicrobiellum)
Projected from a reference pathway through KEGG orthologs, so not all of it need apply to this organism.
Only part of this genome's gene assignments is listed here.
Class: Metabolism > Glycan biosynthesis and metabolism

Reactions:
  D-glycero-beta-D-manno-Heptose 1-phosphate => ADP-D-glycero-beta-D-manno-heptose. ATP + D-glycero-beta-D-manno-Heptose 1-phosphate <=> Diphosphate + ADP-D-glycero-beta-D-manno-heptose (R05644, EC 2.7.7.70). Catalysed by D-glycero-beta-D-manno-heptose 1-phosphate adenylyltransferase: TGRD_719.
  3-Deoxy-D-manno-octulosonate 8-phosphate => 3-Deoxy-D-manno-octulosonate. 3-Deoxy-D-manno-octulosonate 8-phosphate + H2O <=> 3-Deoxy-D-manno-octulosonate + Orthophosphate (R03350, EC 3.1.3.45). Catalysed by 3-deoxy-D-manno-octulosonate 8-phosphate phosphatase (KDO 8-P phosphatase): TGRD_424, TGRD_428.
  N-Acetyl-alpha-D-glucosamine 1-phosphate => UDP-N-acetyl-alpha-D-glucosamine. UTP + N-Acetyl-alpha-D-glucosamine 1-phosphate <=> Diphosphate + UDP-N-acetyl-alpha-D-glucosamine (R00416, EC 2.7.7.23). Catalysed by bifunctional UDP-N-acetylglucosamine pyrophosphorylase / glucosamine-1-phosphate N-acetyltransferase: TGRD_701, TGRD_711.
